D-gluconate degradation in Aureobasidium melanogenum CBS 110374

Class: Carbohydrate acid metabolism. Proteins placed by automatic annotation (unreviewed entries).

Member: gluconokinase (EC 2.7.1.12). Genes: M437DRAFT_14207 (A0A074VVZ5)
  D-gluconate + ATP = 6-phospho-D-gluconate + ADP + H(+) [RHEA:19433]
